Amino acid metabolism > biosynthesis > aspartate family > aspartate-derived amino acids > threonine > threonine synthase
Chondrus crispus, MapMan bin assignment (Mercator4 X4, Ensembl Plants 39)

Identifier: 4.1.2.2.7.1
Parent bin: Amino acid metabolism > biosynthesis > aspartate family > aspartate-derived amino acids > threonine

Genes assigned to this bin (1):
- CHC_T00009376001 (threonine synthase)
